Regulon: PEQU_23598 targets
Species: Phalaenopsis equestris
Database: PlantRegMap

Genes with the motif in their promoter (246):
PEQU_00181, PEQU_00569, PEQU_00754, PEQU_00913, PEQU_00950, PEQU_00979, PEQU_01091, PEQU_01097, PEQU_01277, PEQU_01516, PEQU_02001, PEQU_02080, PEQU_02183, PEQU_02355, PEQU_02619, PEQU_02789, PEQU_02857, PEQU_02887, PEQU_02975, PEQU_02990, PEQU_02995, PEQU_03362, PEQU_03435, PEQU_03450, PEQU_03609,
PEQU_03644, PEQU_03777, PEQU_03795, PEQU_04043, PEQU_04079, PEQU_04080, PEQU_04093, PEQU_04393, PEQU_04835, PEQU_05639, PEQU_05685, PEQU_05700, PEQU_05763, PEQU_06054, PEQU_06210, PEQU_06341, PEQU_06703, PEQU_06767, PEQU_06830, PEQU_06848, PEQU_06863, PEQU_06886, PEQU_06927, PEQU_06980, PEQU_07170,
PEQU_07187, PEQU_07263, PEQU_07340, PEQU_07395, PEQU_07501, PEQU_07539, PEQU_07710, PEQU_07788, PEQU_07809, PEQU_07850, PEQU_07994, PEQU_08155, PEQU_08221, PEQU_08288, PEQU_08479, PEQU_08586, PEQU_08722, PEQU_08834, PEQU_09165, PEQU_09210, PEQU_09482, PEQU_09522, PEQU_09534, PEQU_09629, PEQU_09725,
PEQU_09732, PEQU_09880, PEQU_09932, PEQU_10157, PEQU_10313, PEQU_10346, PEQU_10611, PEQU_10859, PEQU_10874, PEQU_10895, PEQU_11013, PEQU_11197, PEQU_11488, PEQU_11601, PEQU_11691, PEQU_11748, PEQU_11883, PEQU_12067, PEQU_12597, PEQU_12705, PEQU_12810, PEQU_13241, PEQU_13245, PEQU_13501, PEQU_13503,
PEQU_13509, PEQU_13530, PEQU_13785, PEQU_13795, PEQU_13924, PEQU_13981, PEQU_14088, PEQU_14101, PEQU_14128, PEQU_14221, PEQU_14365, PEQU_14396, PEQU_14397, PEQU_14400, PEQU_14613, PEQU_15409, PEQU_15525, PEQU_15704, PEQU_15875, PEQU_15879, PEQU_15930, PEQU_16178, PEQU_16203, PEQU_16328, PEQU_16374,
PEQU_16435, PEQU_16632, PEQU_16851, PEQU_16989, PEQU_17053, PEQU_17063, PEQU_17277, PEQU_17279, PEQU_17445, PEQU_17799, PEQU_18139, PEQU_18177, PEQU_18550, PEQU_18554, PEQU_18558, PEQU_18560, PEQU_18886, PEQU_18887, PEQU_19289, PEQU_19618, PEQU_19634, PEQU_19727, PEQU_19965, PEQU_20055, PEQU_20073,
PEQU_20319, PEQU_20371, PEQU_20406, PEQU_20430, PEQU_20822, PEQU_20979, PEQU_21050, PEQU_21137, PEQU_21154, PEQU_21172, PEQU_21195, PEQU_21528, PEQU_21896, PEQU_22275, PEQU_22291, PEQU_22488, PEQU_22547, PEQU_22949, PEQU_23240, PEQU_23485, PEQU_23725, PEQU_23726, PEQU_23754, PEQU_23756, PEQU_23891,
PEQU_23892, PEQU_24413, PEQU_24791, PEQU_24876, PEQU_25897, PEQU_25953, PEQU_26984, PEQU_27183, PEQU_27279, PEQU_27602, PEQU_27679, PEQU_28061, PEQU_28246, PEQU_28514, PEQU_28697, PEQU_28700, PEQU_28702, PEQU_28888, PEQU_29156, PEQU_29471, PEQU_29747, PEQU_30038, PEQU_30046, PEQU_30311, PEQU_30357,
PEQU_30653, PEQU_30996, PEQU_31247, PEQU_31402, PEQU_31514, PEQU_31744, PEQU_31751, PEQU_31780, PEQU_32403, PEQU_32592, PEQU_33005, PEQU_33114, PEQU_33157, PEQU_33538, PEQU_34056, PEQU_34129, PEQU_34168, PEQU_34302, PEQU_34303, PEQU_34315, PEQU_34378, PEQU_35166, PEQU_35243, PEQU_35423, PEQU_35484,
PEQU_35512, PEQU_36295, PEQU_36611, PEQU_36674, PEQU_37254, PEQU_37813, PEQU_38268, PEQU_38394, PEQU_38815, PEQU_39675, PEQU_39810, PEQU_40033, PEQU_40182, PEQU_40395, PEQU_40787, PEQU_40801, PEQU_40898, PEQU_41398, PEQU_41406, PEQU_42039, PEQU_42210
